EMBL GEMs Rhodococcus pyridinivorans SB3094: Amino acids and related molecules
Organism: Rhodococcus pyridinivorans SB3094
3 reactions and 1 gene.
The model file names no subsystems; reactions are grouped by the subsystem or pathway that their identifiers have in BiGG, VMH, KEGG or MetaCyc, so a group may be only a fragment of its pathway.

- (R)-2,3-Dihydroxy-3-methylpentanoate => H2O + R 2 Oxo 3 methylpentanoate in the cytosol. Dihydroxy acid dehydratase  2 3 dihydroxy 3 methylpentanoate, no gene assigned.
- H2O + L-Isoleucine + NAD+ <=> H+ + NADH + Ammonium + R 2 Oxo 3 methylpentanoate in the cytosol. Isoleucine dehydrogenase (EC 1.4.1.20, 1.4.1.9), encoded by Y013_RS14825 [WP_024101982_1].
- H2O + S-Ribosyl-L-homocysteine => L-Homocysteine + D-Ribose in the cytosol. 5 deoxyribos 5 ylhomocysteinase (EC 4.4.1.21), no gene assigned.